EMBL GEMs Nocardioides luteus BAFB: genome-scale metabolic model of Nocardioides luteus BAFB
Built automatically with CarveMe from the RefSeq genome (Machado et al. 2018, PMID 30192979).

The model has 1870 reactions, 1290 metabolites and 1010 genes. Metabolites by compartment: cytosol 870, extracellular space 213, periplasm 207.
The model file names no subsystems; reactions are grouped by the subsystem or pathway that their identifiers have in BiGG, VMH, KEGG or MetaCyc, so a group may be only a fragment of its pathway.

Subsystems (reactions, genes):
- Exchange and demand reactions: 214, 0
- Transport, Inner Membrane: 150, 91
- Cofactor and Prosthetic Group Biosynthesis: 126, 113
- Cell Envelope Biosynthesis: 120, 50
- Alternate Carbon Metabolism: 116, 105
- Nucleotide Salvage Pathway: 113, 68
- Transport: 109, 110
- Glycerophospholipid metabolism: 101, 21
- Transport, Outer Membrane Porin: 96, 1
- Membrane Lipid Metabolism: 50, 30
- Inorganic Ion Transport and Metabolism: 37, 21
- Arginine and proline metabolism: 35, 34
- Transport, extracellular: 35, 20
- Aromatic Compounds Degradation, Toluene Pathway: 25, 11
- Reactions with no subsystem: 25, 18
- Purine and Pyrimidine Biosynthesis: 23, 24
- Methionine Metabolism: 21, 15
- Tyrosine, Tryptophan, and Phenylalanine Metabolism: 20, 26
- Valine, leucine, and isoleucine metabolism: 18, 19
- Glycolysis / Gluconeogenesis: 18, 31
- Oxidative Phosphorylation: 18, 34
- Transport, Outer Membrane: 16, 1
- Histidine metabolism: 16, 19
- Carbohydrates and related molecules: 14, 8
- Aromatic Compounds Degradation, B Ketoadipate pathway: 13, 16
- Citric Acid Cycle: 13, 13
- Threonine and Lysine Metabolism: 13, 20
- Folate Metabolism: 12, 11
- Pyruvate metabolism: 11, 18
- Pentose phosphate pathway: 11, 16
- Cysteine Metabolism: 10, 23
- Fatty Acid Metabolism: 10, 7
- Amino acids and related molecules: 9, 6
- Glycine and Serine Metabolism: 9, 14
- 4 hydroxyphenylacetate catabolism: 8, 4
- Nitrogen metabolism: 8, 7
- Vitamins and Cofactor Biosynthesis: 7, 6
- Phosphate and sulfur: 7, 1
- Tyrosine metabolism: 6, 5
- Nucleotides and nucleic acids: 6, 5
- Murein Biosynthesis: 6, 5
- Redox Metabolism: 6, 6
- Lysine metabolism: 6, 6
- Xylan Metabolism: 6, 3
- Anaplerotic Reactions: 6, 6
- Lipids: 5, 6
- Murein Recycling: 5, 3
- Alanine and Aspartate Metabolism: 5, 9
- Sulfur metabolism: 5, 4
- Methylglyoxal Metabolism: 5, 7
- Polyprenyl Metabolism: 5, 2
- Valine, leucine and isoleucine degradation: 5, 4
- Glucan Metabolism: 5, 3
- Amino Acid Metabolism: 4, 8
- Aromatic Compound degradation: 4, 4
- Pyrimidine metabolism: 4, 3
- Galactose metabolism: 4, 2
- Glyoxylate Metabolism: 4, 5
- NAD Metabolism: 4, 3
- Glycolysis: 3, 2
- Fatty Acid Degradation: 3, 9
- Propanoate metabolism: 3, 7
- Butanoate metabolism: 3, 3
- Nucleotide Metabolism: 3, 4
- TCA cycle: 3, 6
- Glycerolipid metabolism: 3, 5
- Starch and sucrose metabolism: 3, 5
- Other Amino Acid Metabolism: 3, 5
- Membrane bioenergetics: 3, 3
- Fatty acid activation: 3, 7
- Fructose and mannose metabolism: 3, 2
- Central Metabolism: 3, 7
- Glutamate metabolism: 3, 4
- Glycine, serine, alanine, and threonine metabolism: 3, 4
- Nucleotides: 2, 3
- Purine synthesis: 2, 1
- Coenzymes and prosthetic groups: 2, 2
- ATP-driven transport: 2, 8
- Glycine, serine and threonine metabolism: 2, 4
- Alternate Carbon and Nitrogen source, Amines and Polyamines Metabolism: 2, 3
- Cellulose Metabolism: 2, 1
- Folate biosynthesis: 2, 2
- Riboflavin metabolism: 2, 2
- Glyoxylate and dicarboxylate metabolism: 2, 7
- Glutathione metabolism: 2, 3
- Laminarine Metabolism: 2, 2
- Energy Metabolism: 2, 2
- Biomass and maintenance functions: 2, 3
- Gluconeogenesis: 2, 3
- Respiration: 2, 2
- Cofactor Metabolism: 2, 2
- Benzoate degradation: 1, 3
- Urea cycle and metabolism of amino groups: 1, 1
- Aminosugars metabolism: 1, 1
- IMP Biosynthesis: 1, 3
- Ubiquinone Biosynthesis: 1, 1
- UTP/CTP de novo Synthesis: 1, 1
- Methane metabolism: 1, 2
- One carbon pool by folate: 1, 2
- Membrane Metabolism: 1, 0
- Terpenoid backbone biosynthesis: 1, 1
- Inositol phosphate metabolism: 1, 2
- 1 2 Propanediol Catabolism: 1, 1
- Inositol Metabolism: 1, 1
- Nicotinate and nicotinamide metabolism: 1, 1
- Channel-type facilitator: 1, 1
- Purine metabolism: 1, 1
- Other: 1, 0
- CoA Biosynthesis: 1, 1
- Vitamin B6 metabolism: 1, 1
- Pyridoxine Metabolism: 1, 1
- Raffinose Metabolism: 1, 1
- Secondary transporters: 1, 0
- Glycogen and sucrose metabolism: 1, 0
- Oxidoreduction of electron transfer metabolites: 1, 1
- Lipopolysaccharide biosynthesis: 1, 1
- Cofactor and Prosthetic Group Metabolism: 1, 4
- Tryptophan metabolism: 1, 4
- UREA CYCLE: 1, 3

Biomass reaction Biomass reaction: 0.000215957 10-Formyltetrahydrofolate + 0.497466 L-Alanine + 0.000215957 S-Adenosyl-L-methionine + 0.286451 L-Arginine + 0.233442 L-Asparagine + 0.233442 L-Aspartate + 52.4155 ATP + 0.00504062 Calcium + 0.00504062 Chloride + 0.000557809 Coenzyme A + 9.68419e-05 Co2+ + 0.129292 CTP + 0.000686609 Cu2+ + 0.0886878 L-Cysteine + 0.0253397 DATP + 0.0261638 DCTP + 0.0261638 DGTP + 0.0253397 DTTP + 0.000215957 Flavin adenine dinucleotide oxidized + 0.00650293 Fe2+ + 0.00756142 Fe3+ + 0.254849 L-Glutamine + 0.254849 L-Glutamate + 0.59329 Glycine + 0.208303 GTP + 47.0666 H2O + 0.0917461 L-Histidine + 0.281354 L-Isoleucine + 0.189029 Potassium + 0.436303 L-Leucine + 0.332324 L-Lysine + 0.148832 L-Methionine + 0.00840103 Magnesium + 0.000215957 5,10-Methylenetetrahydrofolate + 0.000669178 Mn2+ + 9.68419e-05 Menaquinol 8 + 0.00177318 Nicotinamide adenine dinucleotide + 0.000432883 Nicotinamide adenine dinucleotide phosphate + 0.179414 L-Phenylalanine + 0.214074 L-Proline + 0.000215957 Pyridoxal 5'-phosphate + 0.000215957 Riboflavin + 0.208977 L-Serine + 0.004201 Sulfate + 0.000215957 5,6,7,8-Tetrahydrofolate + 0.000215957 Thiamine diphosphate + 0.245675 L-Threonine + 0.0550478 L-Tryptophan + 0.133541 L-Tyrosine + 0.0968419 Undecaprenyl-diphospho-N-acetylmuramoyl-(N-acetylglucosamine)-L-ala-D-glu-meso-2,6-diaminopimeloyl-D-ala-D-ala + 0.139553 UTP + 0.409798 L-Valine + 0.000330231 Zinc => 52.2462 ADP + 52.2462 H+ + 52.242 Phosphate + 0.749462 Diphosphate